Bacterial secretion system - Entomoplasma freundtii
KEGG pathway efr03070
Organism: Entomoplasma freundtii (Prokaryotes > Bacteria > Mycoplasmatota > Entomoplasma)
Genes are placed on KEGG's reference pathway by orthology. The organism may not use every step.
Class: Environmental Information Processing > Membrane transport

[Genes]
  secDF (EFREU_v1c03510): bifunctional preprotein translocase subunit SecD/SecF [K12257]
  secG (EFREU_v1c06330): preprotein translocase subunit SecG [K03075]
  secY (EFREU_v1c01510): preprotein translocase subunit SecY [K03076]
  yidC (EFREU_v1c07070): membrane protein insertase YidC [K03217]
  secA (EFREU_v1c06440): preprotein translocase subunit SecA [K03070; EC 7.4.2.8]
  ftsY (EFREU_v1c02180): signal recognition particle-docking protein FtsY [K03110]
  ffh (EFREU_v1c04020): signal recognition particle protein [K03106; EC 3.6.5.4]
